A KEGG organism pathway
Organism: Candidatus Nanopelagicus limnae (Prokaryotes > Bacteria > Actinomycetota > Nanopelagicus)
Projected from a reference pathway through KEGG orthologs, so not all of it need apply to this organism.

Reactions
- 3-Oxo-OPC8-CoA => OPC6-CoA. OPC6-CoA + Acetyl-CoA <=> CoA + 3-Oxo-OPC8-CoA (R07891, EC 2.3.1.16). Catalysed by acetyl-CoA acyltransferase: B1s21122_02520.
- 3-Oxo-OPC6-CoA => OPC4-CoA. OPC4-CoA + Acetyl-CoA <=> CoA + 3-Oxo-OPC6-CoA (R07895, EC 2.3.1.16). Catalysed by acetyl-CoA acyltransferase: B1s21122_02520.
- 3-Oxo-OPC4-CoA => (+)-7-Isojasmonic acid CoA. (+)-7-Isojasmonic acid CoA + Acetyl-CoA <=> CoA + 3-Oxo-OPC4-CoA (R07899, EC 2.3.1.16). Catalysed by acetyl-CoA acyltransferase: B1s21122_02520.

This pathway is alpha-Linolenic acid metabolism - Candidatus Nanopelagicus limnae.
KEGG pathway abam00592
Class: Metabolism > Lipid metabolism
